Chromatin organisation > nucleosome remodeling > other chromatin remodeling activities > SSO1653-like group > chromatin remodeling factor (Mot1)
Ceratophyllum demersum, MapMan bin assignment (PLAZA 5.0)

Identifier: 12.4.8.2.2
Parent bin: Chromatin organisation > nucleosome remodeling > other chromatin remodeling activities > SSO1653-like group

Genes assigned to this bin (3):
- CDE06G0100
- CDE06G2844
- CDE06G1340
